Molybdopterin biosynthesis in Corynebacterium gallinarum

Class: Cofactor biosynthesis. Proteins placed by automatic annotation (unreviewed entries).

Member: molybdopterin molybdotransferase (EC 2.10.1.1). Genes: H9627_09505 (A0A8I0HND3), H9627_06250 (A0A8I0HNL5), H9627_10460 (A0A8I0HPT8)
  adenylyl-molybdopterin + molybdate = Mo-molybdopterin + AMP + H(+) [RHEA:35047]
Member: GTP 3',8-cyclase (EC 4.1.99.22). Genes: moaA (H9627_09500, A0A8I0HEX0)
  GTP + AH2 + S-adenosyl-L-methionine = (8S)-3',8-cyclo-7,8-dihydroguanosine 5'-triphosphate + 5'-deoxyadenosine + L-methionine + A + H(+) [RHEA:49576]
Member: cyclic pyranopterin monophosphate synthase (EC 4.6.1.17). Genes: moaC (H9627_06245, A0A8I0LH39)
  (8S)-3',8-cyclo-7,8-dihydroguanosine 5'-triphosphate = cyclic pyranopterin phosphate + diphosphate [RHEA:49580]
